AJUBA: predicted functional interactions
Reactome functional interaction network. Organism: Homo sapiens.

- AJUBA has a predicted functional interaction (classifier score) with LIMD1 (0.96), LPP (0.94), TRIP6 (0.88).